Coenzyme F0 biosynthesis in Halioglobus maricola

Class: Cofactor biosynthesis. Proteins placed by automatic annotation (unreviewed entries).

Member: 5-amino-6-(D-ribitylamino)uracil--L-tyrosine 4-hydroxyphenyl transferase (EC 2.5.1.147); 7,8-didemethyl-8-hydroxy-5-deazariboflavin synthase (EC 4.3.1.32). Genes: cofH (EY643_13155, A0A5P9NNN6)
  5-amino-6-(D-ribitylamino)uracil + L-tyrosine + S-adenosyl-L-methionine = 5-amino-5-(4-hydroxybenzyl)-6-(D-ribitylimino)-5,6-dihydrouracil + 2-iminoacetate + 5'-deoxyadenosine + L-methionine + H(+) [RHEA:55200]
  5-amino-5-(4-hydroxybenzyl)-6-(D-ribitylimino)-5,6-dihydrouracil + S-adenosyl-L-methionine = 7,8-didemethyl-8-hydroxy-5-deazariboflavin + 5'-deoxyadenosine + L-methionine + NH4(+) + H(+) [RHEA:55204]
